A KEGG organism pathway
Organism: Clostridium thermosuccinogenes (Prokaryotes > Bacteria > Clostridia > Clostridium)
The steps and any description are KEGG's general ones. This genome's genes are matched to them by orthology.

[Interactions and regulation (reference wiring, genes placed by orthology)]
CDO33_07815 [cheA] activates CDO33_07760 [cheY] and CDO33_09795 [cheB]/CDO33_07810 [cheB] by phosphorylation.
CDO33_09795 [cheB]/CDO33_07810 [cheB] activates and inhibits CDO33_13675 [mcp] group (CDO33_13675 [mcp], CDO33_14225 [mcp], CDO33_07045 [mcp], CDO33_20125 [mcp], CDO33_11745 [mcp], CDO33_16295 [mcp], CDO33_03165 [mcp], CDO33_12260 [mcp], CDO33_12545 [mcp]) by demethylation.
CDO33_13675 [mcp] group activates the complex of CDO33_06615 [cheW]/CDO33_16190 [cheW]/CDO33_07820 [cheW] + CDO33_07815 [cheA].
CDO33_07760 [cheY] acts indirectly on the complex of CDO33_07755 [fliN] + CDO33_07750 [fliM] + CDO33_07700 [fliG].
CDO33_07760 [cheY] dissociates from CDO33_07825 [cheC].
CDO33_07825 [cheC] binds CDO33_07830 [cheD].
CDO33_07830 [cheD] activates CDO33_13675 [mcp] group.
The complex of CDO33_07755 [fliN] + CDO33_07750 [fliM] + CDO33_07700 [fliG] acts indirectly on the complex of CDO33_15260 [motA] + CDO33_15255 [motB].
CDO33_07270 [cheR] activates and inhibits CDO33_13675 [mcp] group by methylation.
CDO33_15165 [cheX] inhibits CDO33_07760 [cheY] by dephosphorylation.
CDO33_07755 [fliN] inhibits CDO33_07760 [cheY] by dephosphorylation.

[Genes]
CDO33_13675: hypothetical protein [K03406]
CDO33_14225: hypothetical protein [K03406]
CDO33_07045: hypothetical protein [K03406]
CDO33_20125: hypothetical protein [K03406]
CDO33_11745: hypothetical protein [K03406]
CDO33_16295: chemotaxis protein [K03406]
CDO33_03165: methyl-accepting chemotaxis protein [K03406]
CDO33_12260: hypothetical protein [K03406]
CDO33_12545: chemotaxis protein [K03406]
CDO33_07815: chemotaxis protein CheA [K03407; EC 2.7.13.3]
CDO33_06615: hypothetical protein [K03408]
CDO33_16190: hypothetical protein [K03408]
CDO33_07820: chemotaxis protein CheW [K03408]
CDO33_07760: two-component system response regulator [K03413]
CDO33_07825: CheY-P-specific phosphatase CheC [K03410]
CDO33_15165: chemotaxis protein CheX [K03409]
CDO33_09795: chemotaxis protein CheB [K03412; EC 3.1.1.61, 3.5.1.44]
CDO33_07810: hypothetical protein [K03412; EC 3.1.1.61, 3.5.1.44]
CDO33_07830: chemotaxis protein CheD [K03411; EC 3.5.1.44]
CDO33_07270: chemotaxis protein CheR [K00575; EC 2.1.1.80]
CDO33_07700: flagellar motor switch protein FliG [K02410]
CDO33_07750: flagellar motor switch protein FliM [K02416]
CDO33_07755: flagellar motor switch phosphatase FliY [K02417]
CDO33_15260: motility protein A [K02556]
CDO33_15255: hypothetical protein [K02557]

Name of this pathway: Bacterial chemotaxis - Clostridium thermosuccinogenes
KEGG pathway cthd02030
Class: Cellular Processes > Cell motility

Chemotaxis is the process by which cells sense chemical gradients in their environment and then move towards more favorable conditions. In chemotaxis, events at the receptors control autophosphorylation of the CheA histidine kinase, and the phosphohistidine is the substrate for the response regulator CheY, which catalyzes the transfer of the phosphoryl group to a conserved aspartate. The resulting CheY-P can interact with the switch mechanism in the motor. This interaction causes a change in behavior, such as in direction or speed of rotation of flagella.
